MapMan bin: Cell cycle organisation > organellar DNA replication > RNA primer removal > plastidial RNA exonuclease
Species: Populus trichocarpa
Database: MapMan bin assignment (PLAZA 5.0)
Identifier: 13.5.6.1
Parent bin: Cell cycle organisation > organellar DNA replication > RNA primer removal

Genes assigned to this bin (1):
- LOC18104473 (uncharacterized LOC18104473)
